30169.t000099 targets
Ricinus communis, PlantRegMap

Method: promoter motif matches that lie in conserved elements or pass the FunTFBS conservation filter

Targets with a functional binding site (FunTFBS) (31):
29783.t000015 29912.t000222 28492.t000027 30204.t000030 28829.t000003 29801.t000051 28533.t000001 29940.t000006 29912.t000018 28124.t000012 30131.t000431 29738.t000032 30075.t000059 29877.t000027 29929.t000298 30146.t000032 30147.t000297 30075.t000039 29477.t000001 29813.t000053 29970.t000046 30128.t000146 29992.t000010 29780.t000083 28266.t000008
30090.t000005 29683.t000011 29602.t000010 29661.t000052 30138.t000088 29801.t000103

Targets with a motif in a conserved element (261):
27446.t000003, 27451.t000010, 27469.t000002, 27471.t000009, 27524.t000010, 27538.t000004, 27732.t000002, 27752.t000003, 27798.t000009, 27847.t000006, 27904.t000003, 27956.t000002, 27964.t000007, 27985.t000035, 28014.t000004, 28077.t000005, 28128.t000003, 28152.t000033, 28152.t000037, 28166.t000014, 28166.t000019, 28196.t000001, 28281.t000011, 28324.t000023, 28350.t000004,
28357.t000003, 28429.t000004, 28452.t000004, 28462.t000005, 28479.t000001, 28505.t000001, 28507.t000001, 28546.t000001, 28612.t000002, 28644.t000005, 28698.t000002, 28859.t000002, 28966.t000024, 29003.t000001, 29154.t000008, 29217.t000001, 29235.t000002, 29279.t000001, 29308.t000008, 29333.t000061, 29405.t000003, 29428.t000007, 29489.t000005, 29585.t000006, 29588.t000022,
29599.t000005, 29612.t000006, 29613.t000002, 29625.t000044, 29629.t000093, 29633.t000037, 29634.t000021, 29635.t000024, 29642.t000002, 29643.t000005, 29646.t000063, 29647.t000010, 29647.t000111, 29647.t000115, 29648.t000088, 29653.t000014, 29656.t000012, 29687.t000003, 29692.t000017, 29693.t000040, 29703.t000059, 29703.t000075, 29703.t000087, 29705.t000025, 29705.t000026,
29711.t000001, 29719.t000011, 29729.t000081, 29729.t000104, 29733.t000028, 29734.t000001, 29737.t000024, 29739.t000085, 29742.t000058, 29749.t000007, 29760.t000009, 29773.t000014, 29780.t000044, 29784.t000008, 29790.t000037, 29791.t000018, 29792.t000002, 29794.t000021, 29794.t000110, 29794.t000162, 29797.t000020, 29801.t000055, 29801.t000096, 29805.t000006, 29805.t000032,
29810.t000005, 29813.t000100, 29814.t000009, 29814.t000025, 29816.t000004, 29820.t000013, 29820.t000017, 29825.t000001, 29826.t000016, 29826.t000022, 29827.t000017, 29827.t000028, 29827.t000039, 29835.t000033, 29835.t000034, 29836.t000012, 29838.t000032, 29838.t000037, 29842.t000043, 29842.t000079, 29842.t000083, 29844.t000206, 29848.t000006, 29848.t000064, 29848.t000199,
29848.t000203, 29850.t000003, 29851.t000118, 29872.t000026, 29877.t000014, 29881.t000008, 29883.t000005, 29883.t000016, 29889.t000024, 29889.t000085, 29900.t000017, 29908.t000012, 29908.t000102, 29908.t000114, 29912.t000017, 29912.t000160, 29912.t000214, 29912.t000312, 29917.t000080, 29929.t000112, 29929.t000152, 29929.t000242, 29957.t000013, 29969.t000011, 29973.t000003,
29976.t000019, 29983.t000010, 29983.t000079, 29983.t000123, 29983.t000131, 29983.t000170, 29983.t000171, 29983.t000192, 29991.t000041, 29994.t000012, 29999.t000011, 30008.t000038, 30008.t000046, 30012.t000002, 30025.t000011, 30026.t000007, 30027.t000044, 30027.t000045, 30040.t000007, 30042.t000025, 30059.t000018, 30061.t000010, 30063.t000050, 30068.t000149, 30072.t000028,
30072.t000029, 30073.t000009, 30073.t000068, 30073.t000108, 30074.t000081, 30076.t000140, 30076.t000187, 30076.t000212, 30078.t000056, 30078.t000112, 30094.t000019, 30106.t000005, 30115.t000016, 30116.t000011, 30128.t000072, 30128.t000073, 30128.t000091, 30128.t000147, 30128.t000205, 30128.t000226, 30128.t000486, 30129.t000010, 30129.t000011, 30131.t000072, 30131.t000106,
30131.t000181, 30131.t000301, 30131.t000338, 30131.t000396, 30131.t000406, 30131.t000418, 30131.t000439, 30133.t000003, 30138.t000093, 30138.t000148, 30138.t000160, 30143.t000039, 30143.t000059, 30146.t000079, 30146.t000102, 30146.t000121, 30146.t000176, 30147.t000060, 30147.t000100, 30147.t000405, 30147.t000595, 30147.t000640, 30147.t000714, 30147.t000762, 30147.t000764,
30148.t000013, 30148.t000014, 30152.t000005, 30152.t000026, 30160.t000008, 30169.t000058, 30169.t000292, 30169.t000348, 30169.t000385, 30170.t000181, 30170.t000250, 30170.t000316, 30170.t000317, 30170.t000758, 30174.t000095, 30174.t000099, 30174.t000295, 30174.t000327, 30174.t000394, 30180.t000057, 30183.t000009, 30183.t000020, 30190.t000291, 30190.t000296, 30190.t000454,
30190.t000535, 30193.t000012, 30193.t000013, 30200.t000011, 30201.t000004, 30204.t000019, 30206.t000018, 30226.t000034, 42076.t000003, 44525.t000003, 44525.t000004
